Gluconeogenesis in Dongibacter bovis

Class: Carbohydrate biosynthesis. Proteins placed by automatic annotation (unreviewed entries).

Member: fructose-bisphosphatase (EC 3.1.3.11). Genes: fbp (HF878_06955, A0A848BDV6)
  beta-D-fructose 1,6-bisphosphate + H2O = beta-D-fructose 6-phosphate + phosphate [RHEA:11064]
Member: triose-phosphate isomerase (EC 5.3.1.1). Genes: tpiA (HF878_07585, A0A848BDN2)
  D-glyceraldehyde 3-phosphate = dihydroxyacetone phosphate [RHEA:18585]
Member: phosphoenolpyruvate carboxykinase (ATP) (EC 4.1.1.49). Genes: pckA (HF878_01465, A0A848B3U2)
  oxaloacetate + ATP = phosphoenolpyruvate + ADP + CO2 [RHEA:18617]
Member: L-serine ammonia-lyase (EC 4.3.1.17). Genes: sdaAB (HF878_02960, A0A848B916)
  L-serine = pyruvate + NH4(+) [RHEA:19169]
